L-valine degradation in Streptomyces cadmiisoli

Class: Amino-acid degradation. Proteins placed by automatic annotation (unreviewed entries).

Member: valine dehydrogenase (NAD(+)) (EC 1.4.1.23). Genes: DN051_20830 (A0A2Z4J2Z8)
  L-valine + NAD(+) + H2O = 3-methyl-2-oxobutanoate + NH4(+) + NADH + H(+) [RHEA:30763]
